Organism: Cadophora malorum. Proteins placed by automatic annotation (unreviewed entries).

Member: tRNA 4-demethylwyosine synthase (AdoMet-dependent) (EC 4.1.3.44). Genes: IFR04_005182 (A0A8H7TLZ8)
  N(1)-methylguanosine(37) in tRNA(Phe) + pyruvate + S-adenosyl-L-methionine = 4-demethylwyosine(37) in tRNA(Phe) + 5'-deoxyadenosine + L-methionine + CO2 + H2O [RHEA:36347]
Member: tRNA(Phe) (4-demethylwyosine(37)-C(7)) aminocarboxypropyltransferase (EC 2.5.1.114). Genes: IFR04_014958 (A0A8H7VZ01)
  4-demethylwyosine(37) in tRNA(Phe) + S-adenosyl-L-methionine = 4-demethyl-7-[(3S)-3-amino-3-carboxypropyl]wyosine(37) in tRNA(Phe) + S-methyl-5'-thioadenosine + H(+) [RHEA:36355]
Member: tRNA(Phe) [7-(3-amino-3-carboxypropyl)wyosine(37)-O]-methyltransferase (EC 2.1.1.290); tRNA(Phe) {7-[3-amino-3-(methoxycarbonyl)propyl]wyosine(37)-N}-methoxycarbonyltransferase (EC 2.3.1.231). Genes: IFR04_012801 (A0A8H7W3Q9)
  7-[(3S)-3-amino-3-carboxypropyl]wyosine(37) in tRNA(Phe) + S-adenosyl-L-methionine = 7-[(3S)-(3-amino-3-methoxycarbonyl)propyl]wyosine(37) in tRNA(Phe) + S-adenosyl-L-homocysteine [RHEA:36903]
  7-[(3S)-(3-amino-3-methoxycarbonyl)propyl]wyosine(37) in tRNA(Phe) + S-adenosyl-L-methionine + CO2 = wybutosine(37) in tRNA(Phe) + S-adenosyl-L-homocysteine + 2 H(+) [RHEA:37119]

Pathway: wybutosine-tRNA(Phe) biosynthesis (trna modification) in Cadophora malorum.
